L-phenylalanine biosynthesis in Pectobacterium carotovorum subsp. carotovorum PC1

Class: Amino-acid biosynthesis. Proteins placed by automatic annotation (unreviewed entries).

Sub-pathway: phenylpyruvate from prephenate
Step 1 of 1: prephenate dehydratase (EC 4.2.1.51); chorismate mutase (EC 5.4.99.5). Genes: PC1_3146 (C6DC75)
  prephenate + H(+) = 3-phenylpyruvate + CO2 + H2O [RHEA:21648]
  chorismate = prephenate [RHEA:13897]
